Chloroalkane and chloroalkene degradation - Pullulanibacillus sp. KACC 23026
KEGG pathway puk00625
Organism: Pullulanibacillus sp. KACC 23026 (Prokaryotes > Bacteria > Bacilli > Pullulanibacillus)
Projected from a reference pathway through KEGG orthologs, so not all of it need apply to this organism.
Class: Metabolism > Xenobiotics biodegradation and metabolism

Reactions
Chloroacetaldehyde => Chloroacetic acid. Chloroacetaldehyde + NAD+ + H2O <=> Chloroacetic acid + NADH + H+ (R05286, EC 1.2.1.3). Catalysed by aldehyde dehydrogenase (NAD+): PU629_00945, PU629_01960.
trans-3-Chloro-2-propene-1-ol => trans-3-Chloroallyl aldehyde. trans-3-Chloro-2-propene-1-ol + NAD+ <=> trans-3-Chloroallyl aldehyde + NADH + H+ (R05233, EC 1.1.1.1). Catalysed by alcohol dehydrogenase: PU629_03415; S-(hydroxymethyl)glutathione dehydrogenase / alcohol dehydrogenase: PU629_02500.
trans-3-Chloroallyl aldehyde => trans-3-Chloroacrylic acid. trans-3-Chloroallyl aldehyde + H2O <=> trans-3-Chloroacrylic acid + 2 H+ (R05237, EC 1.2.1.3). Catalysed by aldehyde dehydrogenase (NAD+): PU629_00945, PU629_01960.
cis-3-Chloro-2-propene-1-ol => cis-3-Chloroallyl aldehyde. cis-3-Chloro-2-propene-1-ol + NAD+ <=> cis-3-Chloroallyl aldehyde + NADH + H+ (R05234, EC 1.1.1.1). Catalysed by alcohol dehydrogenase: PU629_03415; S-(hydroxymethyl)glutathione dehydrogenase / alcohol dehydrogenase: PU629_02500.
cis-3-Chloroallyl aldehyde => cis-3-Chloroacrylic acid. cis-3-Chloroallyl aldehyde + H2O <=> cis-3-Chloroacrylic acid + 2 H+ (R05238, EC 1.2.1.3). Catalysed by aldehyde dehydrogenase (NAD+): PU629_00945, PU629_01960.
